Protein biosynthesis > ribosome biogenesis > large ribosomal subunit (LSU) > LSU processome > pre-60S ribosomal subunit nuclear export
Davidia involucrata, MapMan bin assignment (PLAZA 5.0)

Identifier: 17.1.2.2.2
Parent bin: Protein biosynthesis > ribosome biogenesis > large ribosomal subunit (LSU) > LSU processome
Child terms with annotated genes: Protein biosynthesis > ribosome biogenesis > large ribosomal subunit (LSU) > LSU processome > pre-60S ribosomal subunit nuclear export > NOC export complexes (5); Protein biosynthesis > ribosome biogenesis > large ribosomal subunit (LSU) > LSU processome > pre-60S ribosomal subunit nuclear export > export factor (ARX1) (2); Protein biosynthesis > ribosome biogenesis > large ribosomal subunit (LSU) > LSU processome > pre-60S ribosomal subunit nuclear export > ATP-dependent export factor (MDN1) (1); Protein biosynthesis > ribosome biogenesis > large ribosomal subunit (LSU) > LSU processome > pre-60S ribosomal subunit nuclear export > export factor (NMD3) (1); Protein biosynthesis > ribosome biogenesis > large ribosomal subunit (LSU) > LSU processome > pre-60S ribosomal subunit nuclear export > export factor (MRT4) (2)

Protein biosynthesis > ribosome biogenesis > large ribosomal subunit (LSU) > LSU processome > pre-60S ribosomal subunit nuclear export > NOC export complexes (5):
- Dinv19600
- Dinv31352
- Dinv36321
- Dinv37834
- Dinv37835

Protein biosynthesis > ribosome biogenesis > large ribosomal subunit (LSU) > LSU processome > pre-60S ribosomal subunit nuclear export > export factor (ARX1) (2):
Dinv09637 Dinv16900

Protein biosynthesis > ribosome biogenesis > large ribosomal subunit (LSU) > LSU processome > pre-60S ribosomal subunit nuclear export > ATP-dependent export factor (MDN1) (1):
Dinv37885

Protein biosynthesis > ribosome biogenesis > large ribosomal subunit (LSU) > LSU processome > pre-60S ribosomal subunit nuclear export > export factor (NMD3) (1):
Dinv05835

Protein biosynthesis > ribosome biogenesis > large ribosomal subunit (LSU) > LSU processome > pre-60S ribosomal subunit nuclear export > export factor (MRT4) (2):
- Dinv19350
- Dinv24261
